Pathway: Mycolic acid biosynthesis - Corallococcus coralloides
KEGG pathway ccx00074
Organism: Corallococcus coralloides (Prokaryotes > Bacteria > Myxococcota > Corallococcus)
Projected from a reference pathway through KEGG orthologs, so not all of it need apply to this organism.
Class: Metabolism > Lipid metabolism

Reactions
Malonyl-CoA + Acyl-carrier protein => Malonyl-[acyl-carrier protein]. Malonyl-CoA + Acyl-carrier protein <=> CoA + Malonyl-[acyl-carrier protein] (R01626, EC 2.3.1.39). Catalysed by [acyl-carrier-protein] S-malonyltransferase: fabD (COCOR_02625).
Long-chain trans-2-enoyl-[acyl-carrier protein] => Long-chain acyl-[acyl-carrier protein]. Long-chain acyl-[acyl-carrier protein] + NAD+ <=> Long-chain trans-2-enoyl-[acyl-carrier protein] + NADH + H+ (R13261, EC 1.3.1.118). Catalysed by meromycolic acid enoyl-[acyl-carrier protein] reductase: inhA (COCOR_06568).
Very-long-chain trans-2-enoyl-[acyl-carrier protein] => Very-long-chain acyl-[acyl-carrier protein]. Very-long-chain acyl-[acyl-carrier protein] + NAD+ <=> Very-long-chain trans-2-enoyl-[acyl-carrier protein] + NADH + H+ (R13265, EC 1.3.1.118). Catalysed by meromycolic acid enoyl-[acyl-carrier protein] reductase: inhA.
Ultra-long-chain mono-unsaturated trans-2-enoyl-[acyl-carrier protein] => Ultra-long-chain mono-unsaturated acyl-[acyl-carrier protein]. Ultra-long-chain mono-unsaturated acyl-[acyl-carrier protein] + NAD+ <=> Ultra-long-chain mono-unsaturated trans-2-enoyl-[acyl-carrier protein] + NADH + H+ (R13269, EC 1.3.1.118). Catalysed by meromycolic acid enoyl-[acyl-carrier protein] reductase: inhA.
Ultra-long-chain di-unsaturated trans-2-enoyl-[acyl-carrier protein] => Ultra-long-chain di-unsaturated acyl-[acyl-carrier protein]. Ultra-long-chain di-unsaturated acyl-[acyl-carrier protein] + NAD+ <=> Ultra-long-chain di-unsaturated trans-2-enoyl-[acyl-carrier protein] + NADH + H+ (R13273, EC 1.3.1.118). Catalysed by meromycolic acid enoyl-[acyl-carrier protein] reductase: inhA.
Apo-[acyl-carrier protein] => Acyl-carrier protein. CoA + Apo-[acyl-carrier protein] <=> Adenosine 3',5'-bisphosphate + Acyl-carrier protein (R01625, EC 2.7.8.7). Catalysed by holo-[acyl-carrier protein] synthase: acpS (COCOR_03550), COCOR_05095.

Other genes on the map
acpP (COCOR_02627): acyl carrier protein [K02078]
COCOR_05852: putative acyl carrier protein [K02078]
acpP1 (COCOR_05853): acyl carrier protein [K02078]
acp (COCOR_07207): acyl carrier protein [K02078]
